# Protein homeostasis > proteolysis > metallopeptidase activities > FtsH endopeptidase activities > FtsH mitochondrial protease complexes > FtsH3/10 matrix-AAA protease heterodimers > component Fts3/10

Organism: Citrus clementina
Source: MapMan bin assignment (PLAZA 5.0)

Genes assigned to this bin (2):
- LOC18034814 (ATP-dependent zinc metalloprotease FTSH 10, mitochondrial)
- LOC18038748 (ATP-dependent zinc metalloprotease FTSH 10, mitochondrial)

Identifier: 19.4.5.8.1.2.1
Parent bin: Protein homeostasis > proteolysis > metallopeptidase activities > FtsH endopeptidase activities > FtsH mitochondrial protease complexes > FtsH3/10 matrix-AAA protease heterodimers
